EMBL GEMs Desulfovibrio dechloracetivorans BerOc1: NAD Metabolism
Organism: Desulfovibrio dechloracetivorans BerOc1
6 reactions and 4 genes.
The model file names no subsystems; reactions are grouped by the subsystem or pathway that their identifiers have in BiGG, VMH, KEGG or MetaCyc, so a group may be only a fragment of its pathway.

1. Nicotinate-mononucleotide adenylyltransferase (NADS2), EC 6.3.5.1
   ATP + Deamino-NAD+ + L-Glutamine + H2O → AMP + L-Glutamate + H+ + NAD+ + Diphosphate  (cytosol)
   Genes: WP_071545549.1

2. Nicotinamide ribonucleotide phosphohydrolase (NMNHYD), EC 3.1.3.5
   H2O + NMN → Phosphate + N Ribosylnicotinamide C11H15N2O5  (cytosol)
   Genes: WP_071546077.1 or WP_071547283.1

3. Purine nucleoside phosphorylase (PNP), EC 2.4.2.1
   Phosphate + N Ribosylnicotinamide C11H15N2O5 ⇌ H+ + Nicotinamide + Alpha-D-Ribose 1-phosphate  (cytosol)
   Genes: WP_071546926.1

4. Nucleotide phosphatase (NP1), EC 2.4.2.1
   H+ + Nicotinate + Alpha-D-Ribose 1-phosphate → Phosphate + Nicotinate D-ribonucleoside  (cytosol)
   Genes: WP_071546926.1

5. Nicotinate D-ribonucleotide synthase (ATP) (NICRNS), EC 2.7.1.173
   ATP + Nicotinate D-ribonucleoside → ADP + H+ + Nicotinate D-ribonucleotide  (cytosol)
   Genes: WP_071546077.1

6. 5'-nucleotidase (NT5C), EC 3.1.3.5
   H2O + Nicotinate D-ribonucleotide → Phosphate + Nicotinate D-ribonucleoside  (cytosol)
   Genes: WP_071547283.1

Genes: WP_071545549.1, WP_071546077.1, WP_071547283.1, WP_071546926.1